Chlorocyclohexane and chlorobenzene degradation - Mycolicibacterium alvei
KEGG pathway malv00361
Organism: Mycolicibacterium alvei (Prokaryotes > Bacteria > Actinomycetota > Mycolicibacterium)
Projected from a reference pathway through KEGG orthologs, so not all of it need apply to this organism.
Only part of this genome's gene assignments is listed here.
Class: Metabolism > Xenobiotics biodegradation and metabolism

[Reactions]
- 2,5-Dichloro-carboxymethylenebut-2-en-4-olide => 2,5-Dichloro-4-oxohex-2-enedioate. 2,5-Dichloro-carboxymethylenebut-2-en-4-olide + H2O <=> 2,5-Dichloro-4-oxohex-2-enedioate (R06835, EC 3.1.1.45). Catalysed by carboxymethylenebutenolidase: MALV_13310, MALV_15160.
- cis-2-Chloro-4-carboxymethylenebut-2-en-1,4-olide => 2-Chloromaleylacetate. cis-2-Chloro-4-carboxymethylenebut-2-en-1,4-olide + H2O <=> 2-Chloromaleylacetate (R05511, EC 3.1.1.45). Catalysed by carboxymethylenebutenolidase: MALV_13310, MALV_15160.
- trans-4-Carboxymethylenebut-2-en-4-olide => 2-Maleylacetate. trans-4-Carboxymethylenebut-2-en-4-olide + H2O <=> 2-Maleylacetate (R06838, EC 3.1.1.45). Catalysed by carboxymethylenebutenolidase: MALV_13310, MALV_15160.
- cis-4-Carboxymethylenebut-2-en-4-olide => 2-Maleylacetate. cis-4-Carboxymethylenebut-2-en-4-olide + H2O <=> 2-Maleylacetate (R03893, EC 3.1.1.45). Catalysed by carboxymethylenebutenolidase: MALV_13310, MALV_15160.
- Protoanemonin => cis-Acetylacrylate. Protoanemonin + H2O <=> cis-Acetylacrylate (R05510, EC 3.1.1.45). Catalysed by carboxymethylenebutenolidase: MALV_13310, MALV_15160.
- 2,3,5-Trichlorodienelactone => 2,3,5-Trichloromaleylacetate. 2,3,5-Trichlorodienelactone + H2O <=> 2,3,5-Trichloromaleylacetate (R09136, EC 3.1.1.45). Catalysed by carboxymethylenebutenolidase: MALV_13310, MALV_15160.
